Organism: endosymbiont of Acanthamoeba UWC8, genome GCF_000730245.1 (Alphaproteobacteria); 1 of 11 orthologous groups of one pathway present.

- GntK, Gluconate kinase (COG3265; EC 2.7.1.12): I862_RS02035 (WP_038538406.1, 102 aa)
  D-gluconate + ATP = 6-phospho-D-gluconate + ADP + H(+)
Not found in this genome: Gdh (COG1063), Gld (COG2303), Gnl (COG3386), GntF (COG1070), Gad (COG4948), CutA (COG1529), CutB (COG1319), CutC (COG2080), GckA (COG2379), GarK (COG1929)

Pathway or system: Non-phosphorylated Entner-Doudoroff pathway.
